Molybdopterin biosynthesis in Candidatus Nitrosocaldus islandicus

Genome GCF_002906215.1 (Nitrososphaerota); 2 of 12 orthologous groups present.

- MoaD, Molybdopterin synthase sulfur carrier subunit MoaD (COG1977; EC 2.8.1.12): CRG89_RS04720 (WP_103287172.1, 93 aa), CRG89_RS09020 (WP_197706654.1, 100 aa)
  2 [molybdopterin-synthase sulfur-carrier protein]-C-terminal-Gly-aminoethanethioate + cyclic pyranopterin phosphate + H2O = molybdopterin + 2 [molybdopterin-synthase sulfur-carrier protein]-C-terminal Gly-Gly + 2 H(+)
- ThiF, Molybdopterin biosynthesis adenylyltransferase (COG0476; EC 2.7.7.80): CRG89_RS08390 (WP_217349408.1, 388 aa)
  [molybdopterin-synthase sulfur-carrier protein]-C-terminal Gly-Gly + ATP + H(+) = [molybdopterin-synthase sulfur-carrier protein]-C-terminal Gly-Gly-AMP + diphosphate
Not found in this genome: ModA (COG0725), ModB (COG4149), ModC (COG4148), MoaA (COG2896), MoaC (COG0315), MoaE (COG0314), MobA (COG0746), MobB (COG1763), MoeA (COG0303), MoaB (COG0521)
